Glycine, serine and threonine metabolism - Propioniciclava soli
KEGG pathway psoi00260
Organism: Propioniciclava soli (Prokaryotes > Bacteria > Actinomycetota > Propioniciclava)
Derived from the reference map by orthology, which does not show that the pathway is active here.
Only part of this genome's gene assignments is listed here.
Class: Metabolism > Amino acid metabolism

Serine is derived from 3-phospho-D-glycerate, an intermediate of glycolysis, and glycine is derived from serine. Threonine is an essential amino acid, which animals cannot synthesize. In bacteria and plants, threonine is derived from aspartate.

Serine biosynthesis, glycerate-3P => serine (module M00020, complete in this genome)
(1) 3-Phospho-D-glycerate <=> 3-Phosphonooxypyruvate. 3-Phospho-D-glycerate + NAD+ <=> 3-Phosphonooxypyruvate + NADH + H+ (R01513, EC 1.1.1.95). Catalysed by D-3-phosphoglycerate dehydrogenase / 2-oxoglutarate reductase: serA (PCC79_02005), serA (PCC79_09710).
(2) 3-Phosphonooxypyruvate <=> O-Phospho-L-serine. O-Phospho-L-serine + 2-Oxoglutarate <=> 3-Phosphonooxypyruvate + L-Glutamate (R04173, EC 2.6.1.52). Catalysed by phosphoserine aminotransferase: serC (PCC79_04630).
(3) O-Phospho-L-serine => L-Serine. O-Phospho-L-serine + H2O <=> L-Serine + Orthophosphate (R00582, EC 3.1.3.3). Catalysed by phosphoserine phosphatase: serB (PCC79_00460); phosphoserine / homoserine phosphotransferase: thrH (PCC79_09620).

Glycine cleavage system (module M00621, complete in this genome)
(1) Glycine + Lipoylprotein <=> [Protein]-S8-aminomethyldihydrolipoyllysine + CO2 (R03425, EC 1.4.4.2). Catalysed by glycine cleavage system P protein (glycine dehydrogenase): gcvP (PCC79_07870).
(2) [Protein]-S8-aminomethyldihydrolipoyllysine + Tetrahydrofolate <=> Dihydrolipoylprotein + 5,10-Methylenetetrahydrofolate + Ammonia (R04125, EC 2.1.2.10). Catalysed by glycine cleavage system T protein (aminomethyltransferase): gcvT (PCC79_12640).
(3) Dihydrolipoylprotein => Lipoylprotein. Dihydrolipoylprotein + NAD+ <=> Lipoylprotein + NADH + H+ (R03815, EC 1.8.1.4). Catalysed by dihydrolipoyl dehydrogenase: lpdA (PCC79_01085), lpdA (PCC79_08355).
(4) From the substrate of step 2: Glycine + Tetrahydrofolate => Ammonia + 5,10-Methylenetetrahydrofolate. Glycine + Tetrahydrofolate + NAD+ <=> 5,10-Methylenetetrahydrofolate + Ammonia + CO2 + NADH + H+ (R01221, EC 1.4.1.27). Catalysed by glycine cleavage system P protein (glycine dehydrogenase): gcvP; dihydrolipoyl dehydrogenase: lpdA; glycine cleavage system T protein (aminomethyltransferase): gcvT; glycine cleavage system H protein: gcvH (PCC79_07840).

Threonine biosynthesis, aspartate => homoserine => threonine (module M00018, partly present)
(1) L-Aspartate => 4-Phospho-L-aspartate. Reaction R00480.
(2) 4-Phospho-L-aspartate => L-Aspartate 4-semialdehyde. Reaction R02291.
(3) L-Aspartate 4-semialdehyde <=> L-Homoserine. L-Homoserine + NAD+ <=> L-Aspartate 4-semialdehyde + NADH + H+ (R01773, EC 1.1.1.3). Catalysed by homoserine dehydrogenase: PCC79_09625. Alternatively: L-Homoserine + NADP+ <=> L-Aspartate 4-semialdehyde + NADPH + H+ (R01775, EC 1.1.1.3). Catalysed by homoserine dehydrogenase: PCC79_09625.
(4) L-Homoserine => O-Phospho-L-homoserine. ATP + L-Homoserine <=> ADP + O-Phospho-L-homoserine (R01771, EC 2.7.1.39). Catalysed by phosphoserine / homoserine phosphotransferase: thrH.
(5) O-Phospho-L-homoserine => L-Threonine. O-Phospho-L-homoserine + H2O <=> L-Threonine + Orthophosphate (R01466, EC 4.2.3.1). Catalysed by threonine synthase: thrC (PCC79_04290).

Further reactions
- L-Serine => Pyruvate. L-Serine <=> Pyruvate + Ammonia (R00220, EC 4.3.1.19). Catalysed by threonine dehydratase: ilvA (PCC79_13430).
- L-Threonine => 2-Oxobutanoate. L-Threonine <=> 2-Oxobutanoate + Ammonia (R00996, EC 4.3.1.19). Catalysed by threonine dehydratase: ilvA.
- L-Threonine => L-2-Amino-3-oxobutanoic acid. L-Threonine + NAD+ <=> L-2-Amino-3-oxobutanoic acid + NADH + H+ (R01465, EC 1.1.1.103). Catalysed by threonine 3-dehydrogenase: tdh (PCC79_00885).
- L-Serine => L-Tryptophan. L-Serine + Indoleglycerol phosphate <=> L-Tryptophan + D-Glyceraldehyde 3-phosphate + H2O (R02722, EC 4.2.1.20). Catalysed by tryptophan synthase alpha chain: trpA (PCC79_09210).
- 2-Phospho-D-glycerate <=> 3-Phospho-D-glycerate (R01518, EC 5.4.2.11). Catalysed by 2,3-bisphosphoglycerate-dependent phosphoglycerate mutase: PCC79_02625.

Modules complete in this genome
- Serine biosynthesis, glycerate-3P => serine (M00020)
- Glycine cleavage system (M00621)
